Propanoate degradation in Paracidovorax konjaci

Class: Organic acid metabolism. Proteins placed by automatic annotation (unreviewed entries).

Member: aconitate hydratase (EC 4.2.1.3); 2-methylisocitrate dehydratase (EC 4.2.1.99). Genes: SAMN04489710_103365 (A0A1I1THF9)
  citrate = D-threo-isocitrate [RHEA:10336]
  (2S,3R)-3-hydroxybutane-1,2,3-tricarboxylate = 2-methyl-cis-aconitate + H2O [RHEA:17941]
